# Arginine biosynthesis - Borrelia sp. HM
KEGG pathway boq00220
Organism: Borrelia sp. HM (Prokaryotes > Bacteria > Spirochaetota > Borrelia)
Projected from a reference pathway through KEGG orthologs, so not all of it need apply to this organism.
Class: Metabolism > Amino acid metabolism

## Reactions
* Carbamoyl phosphate => L-Citrulline. Carbamoyl phosphate + L-Ornithine <=> Orthophosphate + L-Citrulline (R01398, EC 2.1.3.3). Catalysed by ornithine carbamoyltransferase: argF (BKFM_00846).
* Ammonia <=> Carbamoyl phosphate. ATP + Ammonia + HCO3- <=> ADP + Carbamoyl phosphate + H2O (R00150, EC 2.7.2.2). Catalysed by carbamate kinase: arcC1 (BKFM_00848).
* L-Arginine <=> L-Citrulline. L-Arginine + H2O <=> L-Citrulline + Ammonia (R00552, EC 3.5.3.6). Catalysed by arginine deiminase: arcA (BKFM_00845).
